Organism: Gibbsiella quercinecans. Proteins placed by automatic annotation (unreviewed entries).

Sub-pathway: CDP-diacylglycerol from sn-glycerol 3-phosphate
Step 1 of 3: glycerol-3-phosphate 1-O-acyltransferase (EC 2.3.1.15). Genes: plsB (AWC35_13560, A0A250B212)
  sn-glycerol 3-phosphate + an acyl-CoA = a 1-acyl-sn-glycero-3-phosphate + CoA [RHEA:15325]
Step 2 of 3: 1-acylglycerol-3-phosphate O-acyltransferase (EC 2.3.1.51). Genes: AWC35_15370 (A0A250B2Z8)
  a 1-acyl-sn-glycero-3-phosphate + an acyl-CoA = a 1,2-diacyl-sn-glycero-3-phosphate + CoA [RHEA:19709]
Step 3 of 3: phosphatidate cytidylyltransferase (EC 2.7.7.41). Genes: cdsA (AWC35_16820, A0A250B3Q3)
  a 1,2-diacyl-sn-glycero-3-phosphate + CTP + H(+) = a CDP-1,2-diacyl-sn-glycerol + diphosphate [RHEA:16229]

Pathway: CDP-diacylglycerol biosynthesis (phospholipid metabolism) in Gibbsiella quercinecans.
